L-serine biosynthesis in Stieleria varia

Class: Amino-acid biosynthesis. Proteins placed by automatic annotation (unreviewed entries).

Sub-pathway: L-serine from 3-phospho-D-glycerate
Step 1 of 3: phosphoglycerate dehydrogenase (EC 1.1.1.95); 2-oxoglutarate reductase (EC 1.1.1.399). Genes: serA_2 (Pla52n_48190, A0A5C6AFV3)
  (2R)-3-phosphoglycerate + NAD(+) = 3-phosphooxypyruvate + NADH + H(+) [RHEA:12641]
  (R)-2-hydroxyglutarate + NAD(+) = 2-oxoglutarate + NADH + H(+) [RHEA:49612]
Step 2 of 3: phosphoserine transaminase (EC 2.6.1.52). Genes: serC (Pla52n_48200, A0A5C6AG68)
  O-phospho-L-serine + 2-oxoglutarate = 3-phosphooxypyruvate + L-glutamate [RHEA:14329]
  4-(phosphooxy)-L-threonine + 2-oxoglutarate = (R)-3-hydroxy-2-oxo-4-phosphooxybutanoate + L-glutamate [RHEA:16573]
